Pathway: Autophagy - other - Lineus longissimus (bootlace worm)
KEGG pathway llon04136
Organism: Lineus longissimus (bootlace worm) (Eukaryotes > Animals > other Protostomes > Ribbon worms)
Derived from the reference map by orthology, which does not show that the pathway is active here.
Class: Cellular Processes > Transport and catabolism

## Interactions and regulation (reference wiring, genes placed by orthology)
135493838 [RAPTOR] binds 135496593 [MTOR].
135496593 [MTOR] binds 135499943 [MLST8].
The complex of 135493838 [RAPTOR] + 135496593 [MTOR] + 135499943 [MLST8] inhibits the complex of 135483354 [ULK2] + 135493820 [ATG13] + 135492230 [ATG101] by phosphorylation.
The complex of 135493838 [RAPTOR] + 135496593 [MTOR] + 135499943 [MLST8] activates 135498118 [IGBP1].
135498118 [IGBP1] activates 135494544 [PPP2C].
135494544 [PPP2C] inhibits the complex of 135483354 [ULK2] + 135493820 [ATG13] + 135492230 [ATG101] by dephosphorylation.
135483354 [ULK2] activates 135493820 [ATG13].
135493820 [ATG13] binds 135492230 [ATG101].
135482730 [PIK3C3] activates 1-Phosphatidyl-D-myo-inositol by phosphorylation.
135486288 [ATG10L] activates 135497829 [ATG12].
135487709 [ATG5] binds 135497829 [ATG12].
135494854 [ATG16L1] binds the complex of 135497829 [ATG12] + 135487709 [ATG5].
The complex of 135494854 [ATG16L1] + 135497829 [ATG12] + 135487709 [ATG5] indirectly activates 135495589 [GABARAP]/135497383 [GABARAP].
The complex of 135494854 [ATG16L1] + 135497829 [ATG12] + 135487709 [ATG5] activates 135494555 [ATG3].
135494555 [ATG3] activates 135495589 [GABARAP]/135497383 [GABARAP].
135486642 [ATG4]/135494943 [ATG4] activates 135495589 [GABARAP]/135497383 [GABARAP].
135486642 [ATG4]/135494943 [ATG4] inhibits the complex of 135495589 [GABARAP]/135497383 [GABARAP] + Phosphatidylethanolamine.
135491759 [ATG7] activates 135497829 [ATG12] and 135495589 [GABARAP]/135497383 [GABARAP].

## Genes
135493838: regulatory-associated protein of mTOR-like isoform X1 [K07204]
135496593: serine/threonine-protein kinase mTOR-like isoform X1 [K07203; EC 2.7.11.1]
135499943: target of rapamycin complex subunit lst8-like [K08266]
135483354: serine/threonine-protein kinase ULK2-like isoform X1 [K08269; EC 2.7.11.1]
135493820: autophagy-related protein 13-like isoform X1 [K08331]
135492230: autophagy-related protein 101-like [K19730]
135498118: immunoglobulin-binding protein 1-like isoform X1 [K17606]
135494544: serine/threonine-protein phosphatase 2A catalytic subunit beta isoform [K04382; EC 3.1.3.16]
135500397: autophagy-related protein 9A-like [K17907]
135484514: autophagy-related protein 2 homolog B-like isoform X1 [K17906]
135492145: WD repeat domain phosphoinositide-interacting protein 2-like isoform X1 [K17908]
135499290: beclin-1-like [K08334]
135482730: phosphatidylinositol 3-kinase catalytic subunit type 3-like [K00914; EC 2.7.1.137]
135496482: phosphoinositide 3-kinase regulatory subunit 4-like isoform X1 [K08333; EC 2.7.11.1]
135497829: ubiquitin-like protein ATG12 [K08336]
135487709: autophagy protein 5-like [K08339]
135494854: autophagy-related protein 16-1-like [K17890]
135491759: ubiquitin-like modifier-activating enzyme ATG7 isoform X1 [K08337]
135486288: ubiquitin-like-conjugating enzyme ATG10 [K17888]
135494555: ubiquitin-like-conjugating enzyme ATG3 [K08343]
135495589: gamma-aminobutyric acid receptor-associated protein-like 2 [K08341]
135497383: gamma-aminobutyric acid receptor-associated protein [K08341]
135486642: cysteine protease ATG4D-like [K08342; EC 3.4.22.-]
135494943: cysteine protease ATG4B-like [K08342; EC 3.4.22.-]
